A KEGG organism pathway
Organism: Atta cephalotes (leaf cutting ant) (Eukaryotes > Animals > Insects > Hymenoptera)
The steps and any description are KEGG's general ones. This genome's genes are matched to them by orthology.

Interactions and regulation (reference wiring, genes placed by orthology)
- 105618553 [CALM]/105626183 [CALM]/105627346 [CALM] binds ninaC/105623674 [MYO3].
- ninaC/105623674 [MYO3] binds Arp1/105625638 [ACTB_G1]/105627867 [ACTB_G1].
- Arr2 binds ninaC/105623674 [MYO3].
- Galphaq/Gbeta76C/Ggamma30A activates Plc21C/105617321 [PLCB]/105620891 [PLCB].
- Plc21C/105617321 [PLCB]/105620891 [PLCB] activates Diacylglycerol and D-myo-Inositol 1,4,5-trisphosphate.
- Diacylglycerol activates Pkc53E.
- Pkc53E activates trp/Trpgamma/105619980 [TRPC4] by phosphorylation.
- D-myo-Inositol 1,4,5-trisphosphate activates Itpr.
- CaMKII inhibits Arr2 by phosphorylation.
- Arachidonate activates trp/Trpgamma/105619980 [TRPC4].
- Calcium cation activates Pkc53E.
- Calcium cation binds 105618553 [CALM]/105626183 [CALM]/105627346 [CALM].
- Arr2 changes state to Arr2.
- Calcium cation acts indirectly on trp/Trpgamma/105619980 [TRPC4].

Genes
- 105617321: 1-phosphatidylinositol 4,5-bisphosphate phosphodiesterase-like [K05858; EC 3.1.4.11]
- trpl (105617933): transient-receptor-potential-like protein [K13803]
- 105618553: calmodulin-beta-like [K02183]
- ninaC (105618730): neither inactivation nor afterpotential protein C [K08834; EC 2.7.11.1]
- Gprk1 (105619512): G protein-coupled receptor kinase 1 [K00910; EC 2.7.11.15]
- Arr2 (105619557): arrestin homolog [K13805]
- 105619980: short transient receptor potential channel 4-like [K04967]
- Gbeta76C (105620054): guanine nucleotide-binding protein subunit beta-2 [K07972]
- 105620891: 1-phosphatidylinositol 4,5-bisphosphate phosphodiesterase-like [K05858; EC 3.1.4.11]
- 105620896: sn1-specific diacylglycerol lipase beta-like [K13806; EC 3.1.1.116]
- Plc21C (105621470): LOW QUALITY PROTEIN: 1-phosphatidylinositol 4,5-bisphosphate phosphodiesterase classes I and II [K05858; EC 3.1.4.11]
- Ggamma30A (105621624): guanine nucleotide-binding protein subunit gamma-e [K04547]
- inaE (105622800): sn1-specific diacylglycerol lipase alpha-like [K13806; EC 3.1.1.116]
- Itpr (105623125): inositol 1,4,5-trisphosphate receptor [K04958]
- 105623674: myosin-IIIb-like [K08834; EC 2.7.11.1]
- Arp1 (105625474): actin-5C [K05692]
- 105625638: actin beta/gamma 1 [K05692]
- trp (105625710): transient receptor potential protein-like [K04967]
- CaMKII (105625869): calcium/calmodulin-dependent protein kinase type II alpha chain [K04515; EC 2.7.11.17]
- 105626183: calmodulin-like protein 4 [K02183]
- Galphaq (105626910): guanine nucleotide-binding protein G(q) subunit alpha [K04634]
- Trpgamma (105627050): transient receptor potential-gamma protein [K04967]
- Pkc53E (105627224): protein kinase C, brain isozyme [K02677; EC 2.7.11.13]
- 105627346: calmodulin [K02183]
- 105627867: actin beta/gamma 1 [K05692]

Compounds on the reference map, across all species
Calcium cation; Diacylglycerol; Arachidonate; D-myo-Inositol 1,4,5-trisphosphate; Sodium cation; Octadecanoic acid; 2-Acylglycerol; (3R)-11-cis-3-Hydroxyretinal; (3R)-all-trans-3-Hydroxyretinal; (3S)-11-cis-3-Hydroxyretinal; (3S)-all-trans-3-Hydroxyretinal

Name of this pathway: Phototransduction - fly - Atta cephalotes (leaf cutting ant)
KEGG pathway acep04745
Class: Organismal Systems > Sensory system

Phototransduction is the process that converts the signal of light (photons) into a change of membrane potential in photoreceptor cells. Drosophila visual signaling is initiated with the activation of rhodopsin by light. Rhodopsin is composed of a protein, opsin, covalently linked to a chromophore, 3-hydroxy-11-cis-retinal. Upon absorption of a light photon the chromophore is isomerized from the 11-cis to the all-trans configuration which induces a structural change that activates the opsin. This photoconversion activates heterotrimeric Gq protein via GTP-GDP exchange, releasing the G(alpha)q subunit. G(alpha)q activates PLC, generating InsP3 and DAG from PIP2. DAG may further release polyunsaturated fatty acids (PUFAs) via action of DAG lipase. This reaction leads to the opening of cation-selective channels (trp and trpl genes) and causes the depolarization of the photoreceptor cells. The transduction proteins rhodopsin, G(alpha)q, PLC, PKC, TRP, and TRPL are coordinated by a polymer of INAD scaffold proteins.
